Chorismate biosynthesis in Kribbella sandramycini

Class: Metabolic intermediate biosynthesis. Proteins placed by automatic annotation (unreviewed entries).

Sub-pathway: chorismate from D-erythrose 4-phosphate and phosphoenolpyruvate
Step 1 of 7: 3-deoxy-7-phosphoheptulonate synthase (EC 2.5.1.54). Genes: HPO96_02395 (A0A7Y4KUX9), HPO96_01350 (A0A7Y4KWD4)
  D-erythrose 4-phosphate + phosphoenolpyruvate + H2O = 7-phospho-2-dehydro-3-deoxy-D-arabino-heptonate + phosphate [RHEA:14717]
Step 2 of 7: 3-dehydroquinate synthase (EC 4.2.3.4). Genes: aroB (HPO96_34485, A0A7Y4L6N7)
  7-phospho-2-dehydro-3-deoxy-D-arabino-heptonate = 3-dehydroquinate + phosphate [RHEA:21968]
Step 3 of 7: 3-dehydroquinate dehydratase (EC 4.2.1.10). Genes: aroQ (HPO96_34490, A0A7Y4L6P1)
  3-dehydroquinate = 3-dehydroshikimate + H2O [RHEA:21096]
Step 5 of 7: shikimate kinase (EC 2.7.1.71). Genes: aroK (HPO96_34480, A0A7Y4L6Q3)
  shikimate + ATP = 3-phosphoshikimate + ADP + H(+) [RHEA:13121]
Step 6 of 7: 3-phosphoshikimate 1-carboxyvinyltransferase (EC 2.5.1.19). Genes: aroA (HPO96_24870, A0A7Y4L4X3)
  3-phosphoshikimate + phosphoenolpyruvate = 5-O-(1-carboxyvinyl)-3-phosphoshikimate + phosphate [RHEA:21256]
Step 7 of 7: chorismate synthase (EC 4.2.3.5). Genes: aroC (HPO96_34475, A0A7Y4P307)
  5-O-(1-carboxyvinyl)-3-phosphoshikimate = chorismate + phosphate [RHEA:21020]
